Organism: Mus musculus (translated from human by orthology)
Modification: phosphorylation

Substrates and sites (the sources may list a subunit or partner of the modifying enzyme):
1. Acly: Thr447 [HPRD, KEA, PhosphoSite, SIGNOR, phosphoELM; PMID 10653665, 20058876, 2176822]; Ser451 [HPRD, KEA, PhosphoSite, SIGNOR, phosphoELM; PMID 10653665, 2176822]
2. Add2: Ser614 [HPRD, PhosphoSite]; Ser692 [HPRD, PhosphoSite]
3. Akap11: Thr1128 [PhosphoSite, SIGNOR; PMID 26088133]
4. App: Thr668 [HPRD, KEA, PhosphoSite, REACH, RLIMS-P, SIGNOR, Sparser, phosphoELM; PMID 10936190, 15178331, 8764598, 19154786, 22184106, 22898493, 23402899, 25581896, 26837733, 31417394]; Thr726 [HPRD, KEA; PMID 10936190, 15178331, 8764598]; Thr743 [HPRD, KEA, PhosphoSite, REACH, RLIMS-P, SIGNOR, Sparser, phosphoELM; PMID 10936190, 15178331, 8764598, 19154786, 22184106, 22898493, 23402899, 25581896, 26837733, 31417394]
5. Arel1: Thr783 [PhosphoSite, SIGNOR; PMID 27162139]
6. Arhgap31: Thr776 [PhosphoSite]
7. Atp2a2: Ser663 [SIGNOR; PMID 37291092]
8. Atxn3: Ser29 [PhosphoSite, REACH; PMID 30283301]; Ser256 [KEA, PhosphoSite, REACH, RLIMS-P, SIGNOR, Sparser, phosphoELM; PMID 17434145, 28408866, 32512887]
9. Axin1: Thr480 [PhosphoSite, SIGNOR; PMID 10581160]; Ser485 [PhosphoSite, SIGNOR; PMID 10581160]
10. Bax: Ser163 [PhosphoSite, REACH, SIGNOR, Sparser; PMID 15525785, 20976235, 21270764, 26287183, 27762303, 29379583, 33572534]
11. Bcl2: Ser70 [REACH, SIGNOR; PMID 29107113]
12. Bcl2l1: Ser62 [PhosphoSite, phosphoELM]
13. Bclaf1: Ser529 [HPRD, KEA, PhosphoSite, phosphoELM; PMID 17570479]
14. Blm: Ser177 [SIGNOR; PMID 26028025]
15. Bmal1: Ser17 [PhosphoSite, REACH, RLIMS-P, SIGNOR, Sparser; PMID 20049328, 21924978]; Thr21 [PhosphoSite, REACH, SIGNOR, Sparser; PMID 20049328, 21924978]
16. Bora: Ser254 [SIGNOR; PMID 23442801]; Ser258 [SIGNOR; PMID 23442801]; Ser279 [PhosphoSite, SIGNOR; PMID 23442801]
17. Camkk2: Ser129 [SIGNOR; PMID 22778263]; Ser133 [SIGNOR; PMID 22778263]; Ser137 [SIGNOR; PMID 22778263]
18. Cap1: Ser307 [PhosphoSite, SIGNOR; PMID 30123351]; Ser309 [PhosphoSite, SIGNOR; PMID 30123351]
19. Carm1: Thr132 [PhosphoSite]
20. Cblb: Ser476 [PhosphoSite]; Ser480 [PhosphoSite]
21. Ccnd1: Thr286 [HPRD, KEA, PhosphoSite, RLIMS-P, Reactome, SIGNOR, Sparser, phosphoELM; PMID 10910956, 9832503, 10766840, 11124803, 15075324, 16103118, 17570479, 10929713, 11311237, 12413951, 12459251, 14597415, 16504004, 17070615, 17359980, 18328826, 18769147, 18818515, 19071090, 19374252, 19645770, 19767775, 20548028, 21317297, 21347341, 22099186, 22470469, 22922870, 22960641, 23552696, 23565238, 23733133, 24134204, 25142862, 25591548, 26121043, 26902162, 26907733, 27546592, 27695879, 28090171, 29554905, 29969496, 30241373, 30736789, 31680960]; Thr288 [PhosphoSite, RLIMS-P; PMID 17046823]
22. Ccnd2: Thr280 [KEA, PhosphoSite, RLIMS-P, SIGNOR; PMID 17486076]
23. Ccnd3: Thr283 [BEL-Large-Corpus, KEA, PhosphoSite, SIGNOR, Sparser, phosphoELM; PMID 15252116, 15326477, 15212693, 16331257, 17092340]
24. Ccne1: Thr74 [HPRD, KEA, PhosphoSite, SIGNOR, phosphoELM; PMID 14536078]; Thr393 [HPRD, KEA, PhosphoNetworks, PhosphoSite, SIGNOR, phosphoELM; PMID 14536078, 18691976, 8861947, 15364936, 17570479]
25. Cd274: Thr181 [PhosphoSite, SIGNOR, Sparser; PMID 33879767, 27572267]
26. Cdc25a: Ser75 [HPRD, PhosphoSite, REACH, RLIMS-P, SIGNOR, Sparser, phosphoELM; PMID 18167338, 19230643, 20348946, 22655267, 27038604, 28680535, 29725502]; Ser76 [HPRD, PhosphoSite, REACH, RLIMS-P, SIGNOR, Sparser, phosphoELM; PMID 18167338, 19230643, 20348946, 22655267, 27038604, 28680535, 29725502]
27. Cdh1: Ser849 [HPRD, KEA, PhosphoSite, SIGNOR; PMID 10671552]
28. Cdkn1a: Ser112 [SIGNOR; PMID 17283049]; Ser114 [KEA, PhosphoSite, REACH, RLIMS-P, SIGNOR, Sparser, phosphoELM; PMID 17283049, 20519948, 22154077, 28916781]
29. Cdkn1b: Ser160 [REACH, SIGNOR, Sparser; PMID 21439087]; Ser161 [REACH, SIGNOR, Sparser; PMID 21439087]
30. Cdx2: Ser281 [SIGNOR; PMID 16027724]; Ser285 [HPRD, KEA, PhosphoSite, SIGNOR; PMID 16027724]; Ser289 [HPRD, KEA, SIGNOR; PMID 16027724]; Ser293 [HPRD, KEA, PhosphoSite, SIGNOR; PMID 16027724]
31. Cebpa: Thr226 [HPRD, KEA, REACH, SIGNOR; PMID 10567568, 20194724, 28775290]; Ser230 [KEA; PMID 10567568]
32. Cebpb: Ser176 [PhosphoSite, REACH, RLIMS-P, Sparser; PMID 16055922]; Thr179 [PhosphoSite, SIGNOR; PMID 22369944]; Ser184 [PhosphoSite, REACH, RLIMS-P, SIGNOR, Sparser; PMID 16055922, 17601773, 19940121, 22369944, 23046544, 24529445, 33329753]; Thr188 [KEA, PhosphoSite, REACH, RLIMS-P, SIGNOR, Sparser; PMID 17570479, 16055922, 19940121, 22355693, 33329753]
33. Cebpd: Ser167 [PhosphoSite, REACH, Sparser; PMID 23993701, 25591788]
34. Clasp2: Ser505 [PhosphoSite]; Ser509 [PhosphoSite]; Ser513 [PhosphoSite]; Ser539 [PhosphoSite, REACH, SIGNOR, Sparser; PMID 19638411, 21629754, 25733387]; Ser543 [PhosphoSite, REACH, SIGNOR, Sparser; PMID 19638411, 21629754, 25733387]
35. Clock: Ser427 [PhosphoSite, SIGNOR, Sparser; PMID 33324245, 33846572, 19946213]
36. Creb1: Ser129 [HPRD, KEA, PhosphoSite, SIGNOR, phosphoELM; PMID 12162494]
37. Crem: Ser29 [KEA; PMID 8404858]; Ser53 [KEA; PMID 8404858]; Ser67 [KEA; PMID 8404858]; Ser84 [HPRD, KEA, phosphoELM; PMID 8404858]
38. Crmp1: Thr509 [Reactome, SIGNOR; PMID 16611631]; Ser518 [Reactome, SIGNOR; PMID 16611631]
39. Cry2: Ser553 [PhosphoSite]; Ser557 [PhosphoSite]
40. Ctnnb1: Ser29 [PhosphoSite]; Ser33 [BEL-Large-Corpus, HPRD, KEA, PhosphoSite, REACH, RLIMS-P, SIGNOR, Sparser, phosphoELM; PMID 11818547, 12000790, 12114015, 12051714, 11955436, 12957350, 16039586, 16293724, 16520547, 18070361, 18644116, 19060929, 19223551, 19303846, 19565571, 19631635, 19675674, 19711366, 20137080, 20215423, 20302655, 21035499, 21329734, 21562161, 21986938, 22074601, 22640743, 23056571, 23076981, 23151663, 23243000, 23552738, 23778311, 24931005, 24975844, 25136145, 25352148, 25360740, 25366337, 25482131, 25546293, 25644994, 26014148, 26189775, 26373837, 26453498, 26606677, 26892600, 26905812, 26910375, 27068260, 27158593, 27281614, 27462866, 27471566, 27672271, 27683053, 28183999, 28220106, 28337019, 28430641, 28529629, 28697793, 28790389, 28977889, 29024409, 29183346, 29805709, 29968965, 30143633, 30271168, 30279527, 30404206, 30605343, 30968157, 32474680, 32575075, 32695004, 32814878, 33052244, 33518533, 33918146, 34240584]; Ser37 [HPRD, KEA, PhosphoSite, REACH, RLIMS-P, SIGNOR, Sparser, phosphoELM; PMID 11818547, 12000790, 12114015, 12051714, 11955436, 11967263, 12957350, 16039586, 16293724, 18070361, 18221734, 18644116, 19223551, 19303846, 19667122, 19711366, 20137080, 20215423, 20302655, 20688898, 21035499, 21329734, 21562161, 22074601, 23056571, 23076981, 23552738, 23778311, 24931005, 25136145, 25352148, 25366337, 25482131, 25639486, 25644994, 26014148, 26189775, 26373837, 26453498, 26892600, 26905812, 26910375, 27068260, 27098453, 27158593, 27281614, 27462866, 27507058, 27672271, 27683053, 27773936, 28430641, 28529629, 28549350, 28697793, 29183346, 29387014, 29455668, 29805709, 29968965, 30143633, 30271168, 30279527, 30404206, 30605343, 30968157, 32474680, 32575075, 32695004, 32814878, 33052244, 33918146]; Thr41 [BEL-Large-Corpus, HPRD, KEA, PhosphoSite, REACH, RLIMS-P, SIGNOR, Sparser, phosphoELM; PMID 11818547, 12000790, 12051714, 12114015, 11955436, 12957350, 16039586, 16293724, 16520547, 18070361, 19223551, 19303846, 19631635, 19711366, 20137080, 20140245, 20215423, 20302655, 20688898, 21329734, 21562161, 22074601, 22415718, 22662165, 23056571, 23076981, 23151663, 23552738, 23770025, 23778311, 24403311, 24913829, 24931005, 25136145, 25482131, 25546293, 25644994, 26189775, 26453498, 26892600, 26905812, 26910375, 27068260, 27098453, 27281614, 27462866, 28430641, 28529629, 30143633, 30279527, 30605343, 32474680, 32575075, 32695004, 32814878, 33052244, 33918146]; Ser45 [KEA, PhosphoSite, REACH, RLIMS-P, Sparser; PMID 11818547, 11955436, 12000790, 12114015, 11967263, 12051714, 17053159, 20140245, 20688898, 22074601, 22640743, 23056571, 23721711, 23804296, 24501426, 25136145, 25352148, 26189775, 27158593, 27281614, 27672271, 28948000, 28977889, 29455668, 33490067]; Thr120 [PhosphoSite]
41. Ctnnd1: Ser252 [HPRD, KEA, PhosphoSite, SIGNOR; PMID 12885254, 18212344, 20166139]; Thr310 [HPRD, KEA, PhosphoSite, SIGNOR, phosphoELM; PMID 12885254, 17081983]
42. Ctnnd2: Thr1078 [PhosphoSite]
43. Ctps1: Ser571 [PhosphoSite, SIGNOR; PMID 17681942]; Ser574 [SIGNOR; PMID 17681942]; Ser575 [SIGNOR; PMID 17681942]
44. Dcx: Ser327 [PhosphoSite, REACH, SIGNOR, Sparser; PMID 21159948, 33405953]; Ser332 [PhosphoSite, REACH, SIGNOR, Sparser; PMID 21159948, 33405953]
45. Des: Ser28 [PhosphoSite]; Ser32 [PhosphoSite]
46. Dnm1l: Ser40 [PhosphoSite, REACH, SIGNOR, Sparser; PMID 25192600, 33498615]; Ser44 [PhosphoSite, REACH, SIGNOR, Sparser; PMID 25192600, 33498615]; Ser693 [PhosphoSite, REACH, SIGNOR; PMID 23185298, 25390895, 25920809, 27030341, 29463061]
47. Dpysl2: Thr509 [KEA, PhosphoSite, REACH, RLIMS-P, Reactome, SIGNOR, Sparser, phosphoELM; PMID 15345747, 15466863, 16964243, 19541473, 20961402, 23308041, 24416616, 24765134, 24904280, 25040932, 25628530, 27392015, 28674493, 31453129, 31771416, 32610629, 32655376, 32804096]; Thr514 [BEL-Large-Corpus, HPRD, KEA, PhosphoNetworks, PhosphoSite, REACH, RLIMS-P, Reactome, SIGNOR, Sparser, phosphoELM; PMID 15652488, 16964243, 18491316, 18669648, 19413330, 19651622, 15466863, 15212693, 16190365, 16230462, 20961402, 21345331, 24765134, 24904280, 24923837, 25040932, 25628530, 25995380, 26952865, 27392015, 28077789, 28674493, 30816227, 31069225, 31453129, 31453382, 31771416, 32019603, 32610629, 32655376, 33805800]; Ser518 [KEA, PhosphoNetworks, PhosphoSite, REACH, RLIMS-P, Reactome, SIGNOR, Sparser, phosphoELM; PMID 15466863, 15483118, 15652488, 20961402, 24765134, 24904280, 25628530, 28674493, 31771416, 32655376]
48. Dpysl3: Thr509 [PhosphoSite, Reactome, SIGNOR; PMID 16611631]; Thr514 [PhosphoNetworks, PhosphoSite, Reactome, SIGNOR; PMID 16611631]; Ser518 [PhosphoNetworks, PhosphoSite, Reactome, SIGNOR; PMID 16611631]; Ser522 [SIGNOR; PMID 16611631]
49. Dpysl5: Thr516 [PhosphoSite, REACH, SIGNOR, Sparser; PMID 25040932, 32655376, 32804096]
50. Drosha: Ser299 [PhosphoSite, REACH, RLIMS-P, SIGNOR, Sparser; PMID 21674040, 25699712, 25727520, 27907888, 32188010]; Ser301 [PhosphoSite, REACH, RLIMS-P, SIGNOR, Sparser; PMID 21674040, 25699712, 25727520, 27907888, 32188010]
51. Dsp: Ser2846 [PhosphoSite]; Ser2850 [PhosphoSite]
52. Dzip1: Ser520 [PhosphoSite]
53. Egln2: Ser403 [PhosphoSite]
54. Eif2b5: Ser536 [HPRD, KEA, PhosphoSite, SIGNOR, Sparser; PMID 11500362, 9468292, 18701453]; Ser540 [HPRD, KEA, PhosphoSite, phosphoELM; PMID 11500362, 15302935, 18088087, 18452278, 18669648, 18691976, 18707149, 19007248, 19413330, 19651622, 19664994, 20068231, 20166139, 16097034, 17081983, 17570479]
55. Eif4ebp1: Thr36 [HPRD, PhosphoSite, REACH, RLIMS-P, SIGNOR, phosphoELM; PMID 18701453, 26901143, 27387559, 29143288, 29610153]; Thr45 [HPRD, PhosphoSite, REACH, RLIMS-P, SIGNOR, phosphoELM; PMID 18701453, 23584478, 26901143, 27387559, 29143288, 29610153]; Ser64 [PhosphoSite, REACH; PMID 27387559]; Thr69 [PhosphoSite, REACH, Sparser; PMID 27387559]
56. Eif6: Thr231 [PhosphoSite]; Ser235 [PhosphoSite]; Ser239 [PhosphoSite]; Ser243 [PhosphoSite]
57. Esr1: Ser106 [BEL-Large-Corpus, HPRD, KEA, PhosphoSite, SIGNOR, phosphoELM; PMID 10428798, 10949034, 16076840, 17570479, 8308015, 15212693]; Ser108 [SIGNOR; PMID 16076840]; Ser110 [SIGNOR; PMID 16076840]; Ser122 [BEL-Large-Corpus, HPRD, KEA, PhosphoNetworks, PhosphoSite, REACH, RLIMS-P, SIGNOR, Sparser, phosphoELM; PMID 10949034, 12093745, 12118371, 15059947, 15461668, 15528270, 16076840, 17570479, 7491495, 7838153, 9528769, 15212693, 17609434]
58. Ets1: Thr265 [PhosphoSite, SIGNOR; PMID 34023818]; Ser269 [PhosphoSite, SIGNOR; PMID 34023818]
59. Ezh2: Ser363 [PhosphoSite, REACH, RLIMS-P, SIGNOR, Sparser; PMID 27494834]; Thr367 [PhosphoSite, REACH, RLIMS-P, SIGNOR, Sparser; PMID 27494834]
60. Faap20: Ser113 [REACH, SIGNOR; PMID 27232758]; Ser119 [REACH, SIGNOR; PMID 27232758]
61. Fancl: Thr178 [PhosphoSite]
62. Fbxl2: Thr404 [PhosphoSite]
63. Fbxo4: Ser11 [HPRD, KEA, PhosphoSite, REACH, RLIMS-P, SIGNOR, phosphoELM; PMID 17570479, 19489726, 21113395, 21242966]
64. Fgf14: Ser226 [REACH, SIGNOR, Sparser; PMID 28522250, 29642012, 32599005]
65. Foxl2: Ser33 [PhosphoSite, Sparser; PMID 29409506]
66. Foxo1: Ser326 [HPRD, KEA, PhosphoSite, phosphoELM; PMID 11980723]
67. Foxp3: Ser270 [PhosphoSite, SIGNOR; PMID 27432879]
68. Frat1: Ser181 [SIGNOR; PMID 16982607]
69. Fto: Ser249 [PhosphoSite]; Ser253 [PhosphoSite]
70. Gata6: Ser37 [PhosphoSite, SIGNOR; PMID 27273097]
71. Gcm1: Ser322 [PhosphoSite, REACH, RLIMS-P, SIGNOR, Sparser; PMID 19416964, 20855292]
72. Gle1: Ser95 [PhosphoSite]; Ser99 [PhosphoSite]; Ser101 [PhosphoSite]; Ser104 [PhosphoSite]
73. Gli2: Ser801 [SIGNOR; PMID 16611981]; Ser813 [SIGNOR; PMID 16611981]; Ser844 [SIGNOR; PMID 16611981]
74. Gphn: Ser270 [PhosphoSite, REACH, SIGNOR, Sparser; PMID 22615685, 23408424, 25294987, 25386117, 29379879, 30627085, 31080408]; Ser306 [REACH, SIGNOR, Sparser; PMID 22615685, 23408424, 25294987, 25386117, 29379879, 30627085, 31080408]
75. Grb14: Ser360 [PhosphoSite, SIGNOR; PMID 28130417]; Ser362 [PhosphoSite, SIGNOR; PMID 28130417]; Ser364 [PhosphoSite, SIGNOR; PMID 28130417]; Ser370 [PhosphoSite]; Ser417 [PhosphoSite]; Ser424 [PhosphoSite]
76. [this protein]: Tyr216 [HPRD, PhosphoSite, RLIMS-P, SIGNOR, Sparser, phosphoELM; PMID 14570592, 17188038, 20331603, 21105670, 21980429, 22355693, 24038789, 24073234, 26648536]
77. Gys1: Ser641 [HPRD, KEA, PhosphoNetworks, PhosphoSite, SIGNOR, phosphoELM; PMID 11427888, 18669648, 6772446, 14593110]; Ser645 [HPRD, KEA, PhosphoNetworks, PhosphoSite, SIGNOR, phosphoELM; PMID 11427888, 18669648, 18691976, 19664994, 6772446, 17570479]; Ser649 [HPRD, KEA, PhosphoNetworks, PhosphoSite, SIGNOR, phosphoELM; PMID 11427888, 18669648, 6772446, 17570479]; Ser653 [HPRD, KEA, PhosphoNetworks, PhosphoSite, SIGNOR; PMID 19651622, 2117608, 11427888]
78. Hdac4: Ser297 [SIGNOR; PMID 21118993]; Ser300 [PhosphoSite, RLIMS-P, SIGNOR; PMID 21118993]; Ser301 [SIGNOR; PMID 21118993]; Ser304 [PhosphoSite, RLIMS-P, SIGNOR; PMID 21118993]
79. Hdac6: Ser21 [KEA, RLIMS-P, SIGNOR, Sparser; PMID 17570479, 20520769]
80. Hnrnpd: Ser83 [BEL-Large-Corpus, HPRD, KEA, PhosphoNetworks, PhosphoSite, RLIMS-P, SIGNOR, phosphoELM; PMID 11903055, 12819195, 17287340, 18212344, 18452278, 18669648, 18691976, 19413330, 19415658, 19651622, 20068230, 20068231, 20166139, 17081983, 15212693]
81. Hras: Thr144 [PhosphoSite]; Thr148 [PhosphoSite]; Ser183 [PhosphoSite]
82. Hsf1: Ser303 [HPRD, KEA, PhosphoSite, REACH, Reactome, SIGNOR, Sparser, phosphoELM; PMID 12665592, 15302935, 17081983, 17570479, 22172248, 25901028, 27377031, 28194040, 28890254, 8940068]
83. Hsp90aa1: Thr726 [PhosphoSite]; Ser727 [PhosphoSite]
84. Hsp90ab1: Ser718 [PhosphoSite]
85. Hspa1a: Thr636 [PhosphoSite]
86. Htr1b: Ser154 [PhosphoSite]
87. Ikbkg: Ser17 [PhosphoSite]; Ser31 [KEA, PhosphoSite; PMID 17570479]; Ser43 [PhosphoSite]
88. Il17ra: Thr779 [PhosphoSite, SIGNOR; PMID 26871944]
89. Il1rl1: Ser442 [PhosphoSite]
90. Irf1: Thr181 [PhosphoSite]; Ser185 [PhosphoSite]
91. Irf3: Ser123 [PhosphoSite]; Ser171 [PhosphoSite]
92. Jun: Thr242 [HPRD, KEA, PhosphoSite, REACH, SIGNOR, Sparser, phosphoELM; PMID 17570479, 1846781, 92065884, 16023596, 20537194, 21397588, 25979842, 32054096]; Ser246 [HPRD, KEA, PhosphoSite, REACH, RLIMS-P, SIGNOR, phosphoELM; PMID 17570479, 16023596, 21278055, 30086763]; Ser252 [SIGNOR; PMID 1846781]
93. Junb: Ser248 [HPRD, PhosphoSite, SIGNOR, phosphoELM; PMID 22710716]; Thr252 [HPRD, PhosphoSite, SIGNOR, phosphoELM; PMID 22710716]
94. Kat5: Ser86 [KEA, PhosphoSite, REACH, SIGNOR, Sparser; PMID 17570479, 21658600, 33381013]; Ser90 [KEA, PhosphoSite; PMID 17570479]; Ser119 [HPRD, PhosphoSite, phosphoELM]; Ser123 [HPRD, PhosphoSite, phosphoELM]
95. Kcnd2: Ser616 [PhosphoSite]
96. Klc2: Ser605 [PhosphoSite]
97. Klf5: Ser292 [SIGNOR; PMID 24398687]
98. Lpcat1: Ser178 [PhosphoSite]; Ser182 [PhosphoSite]
99. Lrp6: Ser1490 [HPRD, KEA, PhosphoSite, REACH, SIGNOR, Sparser; PMID 16365045, 16341017, 16890161, 22357953, 33388549]; Thr1572 [HPRD, KEA, PhosphoSite; PMID 16365045]; Ser1607 [HPRD, KEA, PhosphoSite; PMID 16365045]
100. Macf1: Ser7280 [PhosphoSite, SIGNOR; PMID 21295697]; Ser7284 [PhosphoSite, SIGNOR; PMID 21295697]; Ser7288 [PhosphoSite, SIGNOR; PMID 21295697]; Ser7292 [PhosphoSite, SIGNOR; PMID 21295697]; Ser7296 [PhosphoSite, SIGNOR; PMID 21295697]

Enzyme: Gsk3b (part 1 of 2)
Protein name: Glycogen synthase kinase-3 beta